One subsystem of AGORA2 Acinetobacter pittii AP 882, a genome-scale metabolic model of Acinetobacter pittii AP 882, version 2.01: 6 reactions and 5 genes.

1. N-acetylglutamate synthase, EC 2.3.1.1
   Acetyl-CoA + L-glutamate => N-acetyl-L-glutamate(2-) + Coenzyme A + proton  (cytosol)
   Genes: Acinetobacter_pittii_AP_882__.RAST.CDS.1750 or Acinetobacter_pittii_AP_882__.RAST.CDS.2520 or Acinetobacter_pittii_AP_882__.RAST.CDS.1024
   MetaNetX MNXR30582

2. N-acetyl-g-glutamyl-phosphate reductase, EC 1.2.1.38
   2-acetamido-5-oxopentanoate + Nicotinamide adenine dinucleotide phosphate + hydrogenphosphate <=> N-acetyl-L-gamma-glutamyl phosphate(3-) + proton + Nicotinamide adenine dinucleotide phosphate - reduced  (cytosol)
   Genes: Acinetobacter_pittii_AP_882__.RAST.CDS.3072
   MetaNetX MNXR571

3. L-Glutamate 5-Semialdehyde Dehydratase (Spontaneous)
   L-Glutamate 5-semialdehyde => 1-Pyrroline-5-carboxylate + Water + proton  (cytosol)
   Rhea 28237; KEGG R03314; MetaNetX MNXR99897

4. ornithine carbamoyltransferase, EC 2.1.3.3
   Carbamoyl phosphate + Ornithine <=> L-citrulline + proton + hydrogenphosphate  (cytosol)
   Genes: Acinetobacter_pittii_AP_882__.RAST.CDS.3148
   MetaNetX MNXR51003

5. Ornithine Decarboxylase, EC 4.1.1.17
   proton + Ornithine => Carbon dioxide + Putrescine  (cytosol)
   Rhea 22967; KEGG R00670; MetaNetX MNXR102209

6. Spermidine Synthase, EC 2.5.1.16
   S-Adenosylmethioninamine + Putrescine => 5-Methylthioadenosine + proton + Spermidine  (cytosol)
   KEGG R01920; MetaNetX MNXR95860

Subsystem: Urea cycle